MapMan bin: Protein homeostasis > ubiquitin-proteasome system > 26S proteasome > 20S core particle > beta-type components > component beta type-1
Species: Aquilegia oxysepala
Database: MapMan bin assignment (PLAZA 5.0)
Identifier: 19.2.5.1.2.1
Parent bin: Protein homeostasis > ubiquitin-proteasome system > 26S proteasome > 20S core particle > beta-type components

Genes assigned to this bin (1):
- Aqoxy7G02672
